RNA biosynthesis > DNA-dependent RNA polymerase complexes > RNA polymerase III complex > subunit NRPC5
Physcomitrium patens, MapMan bin assignment (MapMan store resource 542)

Identifier: 15.1.3.5
Parent bin: RNA biosynthesis > DNA-dependent RNA polymerase complexes > RNA polymerase III complex

Genes assigned to this bin (3):
- pp3c10_21990v3.1
- pp3c25_14420v3.1
- pp3c6_19940v3.1
